Triacylglycerol degradation in Sciurus vulgaris

Class: Glycerolipid metabolism. Proteins placed by automatic annotation (unreviewed entries).

Member: triacylglycerol lipase (EC 3.1.1.3); hormone-sensitive lipase (EC 3.1.1.79). Genes: LIPE (A0A8D2DYF4)
  a triacylglycerol + H2O = a diacylglycerol + a fatty acid + H(+) [RHEA:12044]
  1-(9Z-octadecenoyl)-glycerol + H2O = glycerol + (9Z)-octadecenoate + H(+) [RHEA:38487]
  1,2,3-tri-(9Z-octadecenoyl)-glycerol + H2O = di-(9Z)-octadecenoylglycerol + (9Z)-octadecenoate + H(+) [RHEA:38575]
  1,2-di-(9Z-octadecenoyl)-glycerol + (9Z)-octadecenoate + H(+) = 1,2,3-tri-(9Z-octadecenoyl)-glycerol + H2O [RHEA:38379]
  2-(9Z-octadecenoyl)-glycerol + H2O = glycerol + (9Z)-octadecenoate + H(+) [RHEA:38491]
  2-(5Z,8Z,11Z,14Z-eicosatetraenoyl)-glycerol + H2O = glycerol + (5Z,8Z,11Z,14Z)-eicosatetraenoate + H(+) [RHEA:26132]
  2,3-di-(9Z)-octadecenoyl-sn-glycerol + H2O = 2-(9Z-octadecenoyl)-glycerol + (9Z)-octadecenoate + H(+) [RHEA:38383]
  1,2-di-(9Z-octadecenoyl)-glycerol + H2O = 2-(9Z-octadecenoyl)-glycerol + (9Z)-octadecenoate + H(+) [RHEA:38659]
  a diacylglycerol + H2O = a monoacylglycerol + a fatty acid + H(+) [RHEA:32731]
  1,3-di-(9Z-octadecenoyl)-glycerol + H2O = 1-(9Z-octadecenoyl)-glycerol + (9Z)-octadecenoate + H(+) [RHEA:39939]
  1-O-hexadecyl-2-acetyl-sn-glycerol + H2O = 1-O-hexadecyl-sn-glycerol + acetate + H(+) [RHEA:38563]
  all-trans-retinyl hexadecanoate + H2O = all-trans-retinol + hexadecanoate + H(+) [RHEA:13933]
  a monoacylglycerol + H2O = glycerol + a fatty acid + H(+) [RHEA:15245]
  cholesteryl (9Z-octadecenoate) + H2O = cholesterol + (9Z)-octadecenoate + H(+) [RHEA:33875]
  1,2-di-(9Z-octadecenoyl)-glycerol + H2O = (9Z-octadecenoyl)-glycerol + (9Z)-octadecenoate + H(+) [RHEA:38455]
  1,2-di-(9Z-octadecenoyl)-sn-glycerol + H2O = (9Z-octadecenoyl)-glycerol + (9Z)-octadecenoate + H(+) [RHEA:39935]
Member: triacylglycerol lipase (EC 3.1.1.3); hormone-sensitive lipase (EC 3.1.1.79). Genes: LIPE (A0A8D2DZ84)
  a triacylglycerol + H2O = a diacylglycerol + a fatty acid + H(+) [RHEA:12044]
  1-(9Z-octadecenoyl)-glycerol + H2O = glycerol + (9Z)-octadecenoate + H(+) [RHEA:38487]
  1,2,3-tri-(9Z-octadecenoyl)-glycerol + H2O = di-(9Z)-octadecenoylglycerol + (9Z)-octadecenoate + H(+) [RHEA:38575]
  2-(9Z-octadecenoyl)-glycerol + H2O = glycerol + (9Z)-octadecenoate + H(+) [RHEA:38491]
  1,2-di-(9Z-octadecenoyl)-glycerol + (9Z)-octadecenoate + H(+) = 1,2,3-tri-(9Z-octadecenoyl)-glycerol + H2O [RHEA:38379]
  2-(5Z,8Z,11Z,14Z-eicosatetraenoyl)-glycerol + H2O = glycerol + (5Z,8Z,11Z,14Z)-eicosatetraenoate + H(+) [RHEA:26132]
  a diacylglycerol + H2O = a monoacylglycerol + a fatty acid + H(+) [RHEA:32731]
  1,2-di-(9Z-octadecenoyl)-glycerol + H2O = (9Z-octadecenoyl)-glycerol + (9Z)-octadecenoate + H(+) [RHEA:38455]
  1,3-di-(9Z-octadecenoyl)-glycerol + H2O = 1-(9Z-octadecenoyl)-glycerol + (9Z)-octadecenoate + H(+) [RHEA:39939]
  all-trans-retinyl hexadecanoate + H2O = all-trans-retinol + hexadecanoate + H(+) [RHEA:13933]
  cholesteryl (9Z-octadecenoate) + H2O = cholesterol + (9Z)-octadecenoate + H(+) [RHEA:33875]
  2,3-di-(9Z)-octadecenoyl-sn-glycerol + H2O = 2-(9Z-octadecenoyl)-glycerol + (9Z)-octadecenoate + H(+) [RHEA:38383]
  1,2-di-(9Z-octadecenoyl)-glycerol + H2O = 2-(9Z-octadecenoyl)-glycerol + (9Z)-octadecenoate + H(+) [RHEA:38659]
  a monoacylglycerol + H2O = glycerol + a fatty acid + H(+) [RHEA:15245]
  1,2-di-(9Z-octadecenoyl)-sn-glycerol + H2O = (9Z-octadecenoyl)-glycerol + (9Z)-octadecenoate + H(+) [RHEA:39935]
  1-O-hexadecyl-2-acetyl-sn-glycerol + H2O = 1-O-hexadecyl-sn-glycerol + acetate + H(+) [RHEA:38563]
